Pantothenate and CoA biosynthesis in unclassified Clostridiales 2 (metagenomic species pangenome msp_1069)
Subsystem of Gut microbiome atlas model msp_1069, a genome-scale metabolic model of unclassified Clostridiales 2 (metagenomic species pangenome msp_1069). It holds 6 reactions.
The model file names no subsystems; reactions are grouped by the subsystem or pathway that their identifiers have in BiGG, VMH, KEGG or MetaCyc, so a group may be only a fragment of its pathway.

1. CoA:apo-[acyl-carrier-protein] pantetheinephosphotransferase (rxn06023), EC 2.7.8.7
   CoA + apo-ACP => Adenosine 3-5-bisphosphate + ACP  (cytosol)

2. ATP:pantothenate 4'-phosphotransferase (rxn12510), EC 2.7.1.33
   ATP + PAN => ADP + 4-phosphopantothenate  (cytosol)

3. phosphopantothenate-cysteine ligase (rxn09177), EC 6.3.2.5
   CTP + L-Cysteine + 4-phosphopantothenate => PPi + CMP + (R)-4'-Phosphopantothenoyl-L-cysteine  (cytosol)

4. N-[(R)-4'-Phosphopantothenoyl]-L-cysteine carboxy-lyase (rxn02341), EC 4.1.1.36
   H+ + (R)-4'-Phosphopantothenoyl-L-cysteine => CO2 + Phosphopantetheine  (cytosol)

5. ATP:pantetheine-4'-phosphate adenylyltransferase (rxn02175), EC 2.7.7.3
   ATP + Phosphopantetheine <=> PPi + Dephospho-CoA  (cytosol)

6. ATP:dephospho-CoA 3'-phosphotransferase (rxn00100), EC 2.7.1.24
   ATP + Dephospho-CoA => ADP + CoA  (cytosol)